Organism: Anopheles quadriannulatus. Proteins placed by automatic annotation (unreviewed entries).

Sub-pathway: hypotaurine from L-cysteine
Step 1 of 2: cysteine dioxygenase (EC 1.13.11.20). Genes: AQUA009958 (A0A182XJC4)
  L-cysteine + O2 = 3-sulfino-L-alanine + H(+) [RHEA:20441]

Pathway: taurine biosynthesis (organosulfur biosynthesis) in Anopheles quadriannulatus.
